Pathway: Peroxisome - Actinoplanes sp. SE50
KEGG pathway acts04146
Organism: Actinoplanes sp. SE50 (Prokaryotes > Bacteria > Actinomycetota > Actinoplanes)
The steps and any description are KEGG's general ones. This genome's genes are matched to them by orthology.
Class: Cellular Processes > Transport and catabolism

Peroxisomes are essential organelles that play a key role in redox signalling and lipid homeostasis. They contribute to many crucial metabolic processes such as fatty acid oxidation, biosynthesis of ether lipids and free radical detoxification. The biogenesis of peroxisomes starts with the early peroxins PEX3, PEX16 and PEX19 and proceeds via several steps. The import of membrane proteins into peroxisomes needs PEX19 for recognition, targeting and insertion via docking at PEX3. Matrix proteins in the cytosol are recognized by peroxisomal targeting signals (PTS) and transported to the docking complex at the peroxisomal membrane. Peroxisomes' deficiencies lead to severe and often fatal inherited peroxisomal disorders (PD). PDs are usually classified in two groups. The first group is disorders of peroxisome biogenesis which include Zellweger syndrome, and the second group is single peroxisomal enzyme deficiencies.

[Genes]
* ACWT_2372: carnitine dehydratase [K01796; EC 5.1.99.4]
* ACWT_5439: acyl-CoA oxidase [K00232; EC 1.3.3.6]
* ACWT_1669: AMP-dependent synthetase [K01897; EC 6.2.1.3]
* ACWT_5074: acyl-CoA synthetase [K01897; EC 6.2.1.3]
* ACWT_5086: AMP-dependent synthetase [K01897; EC 6.2.1.3]
* ACWT_7543: AMP-dependent synthetase [K01897; EC 6.2.1.3]
* ACWT_7736: AMP-dependent synthetase [K01897; EC 6.2.1.3]
* ACWT_3796: NUDIX hydrolase [K03426; EC 3.6.1.22]
* ACWT_7484: NUDIX hydrolase [K03426; EC 3.6.1.22]
* ACWT_3633: alkyldihydroxyacetonephosphate synthase [K00803; EC 2.5.1.26]
* ACWT_1567: amino acid oxidase [K00273; EC 1.4.3.3]
* ACWT_0783: isocitrate dehydrogenase [K00031; EC 1.1.1.42]
* ACWT_0030: hydroxymethylglutaryl-CoA lyase [K01640; EC 4.1.3.4]
* ACWT_3012: catalase [K03781; EC 1.11.1.6]
* ACWT_1784: Cu/Zn superoxide dismutase [K04565; EC 1.15.1.1]
* ACWT_0164: superoxide dismutase [K04564; EC 1.15.1.1]
